Glycerolipid metabolism in Sinomicrobium oceani CGMCC 1 12145
Subsystem of EMBL GEMs Sinomicrobium oceani CGMCC 1 12145, a genome-scale metabolic model of Sinomicrobium oceani CGMCC 1 12145. It holds 3 reactions and 4 genes.
The model file names no subsystems; reactions are grouped by the subsystem or pathway that their identifiers have in BiGG, VMH, KEGG or MetaCyc, so a group may be only a fragment of its pathway.

reaction | equation | compartment | EC | gene rule | PMID
ALCD19y: Alcohol dehydrogenase  glycerol  NADP | D-Glyceraldehyde + H+ + Nicotinamide adenine dinucleotide phosphate - reduced -> Glycerol + Nicotinamide adenine dinucleotide phosphate | cytosol | 1.1.1.72 | WP_072317052.1 or WP_072317668.1 | -
DHAK: Dihydroxyacetone kinase | ATP + Dihydroxyacetone -> ADP + Dihydroxyacetone phosphate + H+ | cytosol | 2.7.1.29 | WP_072317273.1 | -
GLYALDDr: D-Glyceraldehyde dehydrogenase | D-Glyceraldehyde + H2O + Nicotinamide adenine dinucleotide -> (R)-Glycerate + 2 H+ + Nicotinamide adenine dinucleotide - reduced | cytosol | 1.2.1.3 | WP_072319289.1 | -